ramipril pharmacokinetics pathway
Heterocephalus glaber, Rat Genome Database Pathway Ontology annotations

The pathway of processing - absorption, distribution, metabolism or elimination - of ramipril, an ACE inhibitor. Genetic variations can result in changes in the availability of the drug.

Identifier: PW:0001711
Parent terms: is a ACE inhibitor pharmacokinetics pathway; is a ramipril drug pathway
Evidence codes: ISO sequence orthology

Genes annotated directly (1):
- Ace (angiotensin I converting enzyme): ISO from SMPDB
